Minicystis-rosea (paromita98/RECONSTRUCTION-OF-GENOME-SCALE-METABOLIC-MODEL): pyrimidine deoxyribonucleosides degradation
Organism: Minicystis rosea
12 reactions and 3 genes.

- Phosphate + Thymidine ⇌ Thymine + deoxyribose-1-phosphate in the cytosol. thymidine:phosphate deoxy-alpha-D-ribosyltransferase (EC 2.4.2.2, 2.4.2.4), encoded by NZ_CP016211_1_1277712_1276417.
- Phosphate + Deoxyguanosine ⇌ Guanine + deoxyribose-1-phosphate in the cytosol. Deoxyguanosine:orthophosphate ribosyltransferase (EC 2.4.2.2, 2.4.2.4), encoded by NZ_CP016211_1_1277712_1276417 or NZ_CP016211_1_1709716_1709021 or NZ_CP016211_1_8798448_8799242.
- Phosphate + Deoxyuridine ⇌ Uracil + deoxyribose-1-phosphate in the cytosol. deoxyuridine:orthophosphate 2-deoxy-D-ribosyltransferase (EC 2.4.2.2, 2.4.2.4), encoded by NZ_CP016211_1_1277712_1276417 or NZ_CP016211_1_1709716_1709021 or NZ_CP016211_1_8798448_8799242.
- Phosphate + Uridine ⇌ Uracil + Ribose 1-phosphate in the cytosol. Uridine:phosphate alpha-D-ribosyltransferase (EC 2.4.2.2, 2.4.2.3), encoded by NZ_CP016211_1_1277712_1276417.
- Phosphate + Cytidine ⇌ Ribose 1-phosphate + Cytosine in the cytosol. Cytidine:orthophosphate alpha-D-ribosyltransferase (EC 2.4.2.3, 2.4.2.2), encoded by NZ_CP016211_1_1277712_1276417.
- Phosphate + Deoxyinosine ⇌ HYXN + deoxyribose-1-phosphate in the cytosol. Deoxyinosine:orthophosphate ribosyltransferase (EC 2.4.2.2, 2.4.2.4), encoded by NZ_CP016211_1_1277712_1276417 or NZ_CP016211_1_1709716_1709021 or NZ_CP016211_1_8798448_8799242.
- deoxyribose-1-phosphate + 5-FU ⇌ Phosphate + Floxuridine in the cytosol. 5-fluorodeoxyuridine:phosphate deoxy-alpha-D-ribosyltransferase (EC 2.4.2.2, 2.4.2.4), encoded by NZ_CP016211_1_1277712_1276417.
- H+ + H2O + Cytidine → NH3 + Uridine in the cytosol. Cytidine aminohydrolase (EC 3.5.4.5, 3.5.4.14), no gene assigned.
- Phosphate + N-D-Ribosylpyrimidine → H+ + Ribose 1-phosphate + Pyrimidine in the cytosol. Pyrimidine-nucleoside:orthophosphate alpha-D-ribosyltransferase (EC 2.4.2.3, 2.4.2.2), encoded by NZ_CP016211_1_1277712_1276417.
- H+ + H2O + Deoxycytidine → NH3 + Deoxyuridine in the cytosol. Deoxycytidine aminohydrolase (EC 3.5.4.5, 3.5.4.14), no gene assigned.
- H+ + H2O + 5'-Deoxy-5-fluorocytidine → NH3 + Doxifluridine in the cytosol. 5'-deoxy-5-fluorocytidine aminohydrolase (EC 3.5.4.5, 3.5.4.14), no gene assigned.
- Phosphate + Doxifluridine ⇌ 5-FU + 5-Deoxyribose-1-phosphate in the cytosol. 5'-deoxy-5-fluorouridine:phosphate deoxy-alpha-D-ribosyltransferase (EC 2.4.2.2, 2.4.2.4), encoded by NZ_CP016211_1_1277712_1276417.

Genes: NZ_CP016211_1_1277712_1276417, NZ_CP016211_1_1709716_1709021, NZ_CP016211_1_8798448_8799242